Fatty acid beta-oxidation in Dyadobacter sediminis

Class: Lipid metabolism. Proteins placed by automatic annotation (unreviewed entries).

Member: 3-hydroxyacyl-CoA dehydrogenase (EC 1.1.1.35). Genes: FEM55_20865 (A0A5R9K7U3)
  a (3S)-3-hydroxyacyl-CoA + NAD(+) = a 3-oxoacyl-CoA + NADH + H(+) [RHEA:22432]
